One subsystem of EMBL GEMs Roseivirga spongicola UST030701 084, a genome-scale metabolic model of Roseivirga spongicola UST030701 084: 23 reactions and 20 genes.
The model file names no subsystems; reactions are grouped by the subsystem or pathway that their identifiers have in BiGG, VMH, KEGG or MetaCyc, so a group may be only a fragment of its pathway.

- L-Aspartate + GTP + IMP → N6-(1,2-Dicarboxyethyl)-AMP + GDP + 2 H+ + Phosphate in the cytosol. Adenylosuccinate synthase (EC 6.3.4.4), encoded by WP_068225290.1.
- N6-(1,2-Dicarboxyethyl)-AMP ⇌ AMP + Fumarate in the cytosol. Adenylsuccinate lyase (EC 4.3.2.2), encoded by WP_068218829.1.
- (S)-2-[5-Amino-1-(5-phospho-D-ribosyl)imidazole-4-carboxamido]succinate ⇌ 5-Amino-1-(5-Phospho-D-ribosyl)imidazole-4-carboxamide + Fumarate in the cytosol. Adenylosuccinate lyase (EC 4.3.2.2), encoded by WP_068218829.1.
- 10-Formyltetrahydrofolate + 5-Amino-1-(5-Phospho-D-ribosyl)imidazole-4-carboxamide ⇌ 5-Formamido-1-(5-phospho-D-ribosyl)imidazole-4-carboxamide + 5,6,7,8-Tetrahydrofolate in the cytosol. Phosphoribosylaminoimidazolecarboxamide formyltransferase (EC 2.1.2.3), encoded by WP_068217360.1.
- H2O + IMP ⇌ 5-Formamido-1-(5-phospho-D-ribosyl)imidazole-4-carboxamide in the cytosol. IMP cyclohydrolase (EC 3.5.4.10), encoded by WP_068217360.1.
- 10-Formyltetrahydrofolate + N1-(5-Phospho-D-ribosyl)glycinamide ⇌ N2-Formyl-N1-(5-phospho-D-ribosyl)glycinamide + H+ + 5,6,7,8-Tetrahydrofolate in the cytosol. Phosphoribosylglycinamide formyltransferase (EC 2.1.2.2), encoded by WP_068217362.1.
- ATP + N2-Formyl-N1-(5-phospho-D-ribosyl)glycinamide + L-Glutamine + H2O → ADP + 2-(Formamido)-N1-(5-phospho-D-ribosyl)acetamidine + L-Glutamate + H+ + Phosphate in the cytosol. Phosphoribosylformylglycinamidine synthase (EC 6.3.5.3), encoded by WP_068220092.1.
- ATP + 2-(Formamido)-N1-(5-phospho-D-ribosyl)acetamidine → ADP + 5-amino-1-(5-phospho-D-ribosyl)imidazole + 2 H+ + Phosphate in the cytosol. Phosphoribosylaminoimidazole synthase (EC 6.3.3.1), encoded by WP_068217200.1.
- L-Aspartate + Carbamoyl phosphate → N-Carbamoyl-L-aspartate + H+ + Phosphate in the cytosol. Aspartate carbamoyltransferase (EC 2.1.3.2), encoded by WP_068216662.1.
- (S)-Dihydroorotate + H2O ⇌ N-Carbamoyl-L-aspartate + H+ in the cytosol. Dihydroorotase (EC 3.5.2.3), encoded by WP_068215341.1 or WP_068218851.1.
- ATP + L-Glutamine + H2O + UTP → ADP + CTP + L-Glutamate + 2 H+ + Phosphate in the cytosol. CTP synthase (glutamine) (EC 6.3.4.2), encoded by WP_068220649.1.
- (S)-Dihydroorotate + Ubiquinone-8 → Orotate + Ubiquinol-8 in the cytosol. Dihydoorotic acid dehydrogenase (quinone8), encoded by WP_068220539.1.
- Orotidine 5'-phosphate + Diphosphate ⇌ Orotate + 5-Phospho-alpha-D-ribose 1-diphosphate in the cytosol. Orotate phosphoribosyltransferase (EC 2.4.2.10), encoded by WP_068219376.1.
- L-Glutamine + H2O + 5-Phospho-alpha-D-ribose 1-diphosphate → L-Glutamate + Diphosphate + 5-Phospho-beta-D-ribosylamine in the cytosol. Glutamine phosphoribosyldiphosphate amidotransferase (EC 2.4.2.14), encoded by WP_068218053.1.
- ATP + Glycine + 5-Phospho-beta-D-ribosylamine ⇌ ADP + N1-(5-Phospho-D-ribosyl)glycinamide + H+ + Phosphate in the cytosol. Phosphoribosylglycinamide synthase (EC 6.3.4.13), encoded by WP_068217957.1.
- (S)-Dihydroorotate + Menaquinone 8 → Menaquinol 8 + Orotate in the cytosol. Dihydroorotic acid (menaquinone-8), encoded by WP_068220539.1.
- (S)-Dihydroorotate + O2 → Hydrogen peroxide + Orotate in the cytosol. Dihydoorotic acid dehydrogenase  irreversible (EC 1.3.99.11), encoded by WP_068220539.1.
- H2O + IMP + NAD+ → H+ + NADH + Xanthosine 5'-phosphate in the cytosol. IMP dehydrogenase (EC 1.1.1.205), encoded by WP_068215634.1 or WP_068221531.1.
- ATP + Ammonium + Xanthosine 5'-phosphate → AMP + GMP + 2 H+ + Diphosphate in the cytosol. GMP synthase (EC 6.3.5.2), encoded by WP_068219983.1.
- DATP + GMP ⇌ DADP + GDP in the cytosol. Guanylate kinase  GMPdATP (EC 2.7.4.8), encoded by WP_068221129.1.
- ATP + L-Glutamine + H2O + Xanthosine 5'-phosphate → AMP + L-Glutamate + GMP + 2 H+ + Diphosphate in the cytosol. GMP synthase (EC 6.3.5.2), encoded by WP_068219983.1.
- H+ + Orotidine 5'-phosphate → CO2 + UMP in the cytosol. Orotidine-5'-phosphate decarboxylase (EC 4.1.1.23), encoded by WP_068220548.1.
- 5-amino-1-(5-phospho-D-ribosyl)imidazole-4-carboxylate + L-Aspartate + ATP → (S)-2-[5-Amino-1-(5-phospho-D-ribosyl)imidazole-4-carboxamido]succinate + ADP + H+ + Phosphate in the cytosol. Phosphoribosylaminoimidazolesuccinocarboxamide synthase (EC 6.3.2.6), encoded by WP_089082290.1.

Genes: WP_068218829.1, WP_068225290.1, WP_068217360.1, WP_068216662.1, WP_068220649.1, WP_068220539.1, WP_068215341.1, WP_068218851.1, WP_068217362.1, WP_068221129.1, WP_068218053.1, WP_068219983.1, WP_068215634.1, WP_068221531.1, WP_068220548.1, WP_068219376.1, WP_068217957.1, WP_068217200.1, WP_089082290.1, WP_068220092.1

Subsystem: Purine and Pyrimidine Biosynthesis